Pyridoxal 5'-phosphate biosynthesis in Mesotoga infera

Class: Cofactor biosynthesis. Proteins placed by automatic annotation (unreviewed entries).

Member: pyridoxal 5'-phosphate synthase (glutamine hydrolyzing) (EC 4.3.3.6). Genes: pdxS (MESINF_0478, A0A7Z7LDC5)
  aldehydo-D-ribose 5-phosphate + D-glyceraldehyde 3-phosphate + L-glutamine = pyridoxal 5'-phosphate + L-glutamate + phosphate + 3 H2O + H(+) [RHEA:31507]
Member: pyridoxal 5'-phosphate synthase (glutamine hydrolyzing) (EC 4.3.3.6); glutaminase (EC 3.5.1.2). Genes: pdxT (MESINF_0477, A0A7Z7PQM6)
  aldehydo-D-ribose 5-phosphate + D-glyceraldehyde 3-phosphate + L-glutamine = pyridoxal 5'-phosphate + L-glutamate + phosphate + 3 H2O + H(+) [RHEA:31507]
  L-glutamine + H2O = L-glutamate + NH4(+) [RHEA:15889]
